Gemmobacter-aquarius (paromita98/RECONSTRUCTION-OF-GENOME-SCALE-METABOLIC-MODEL): glutathione degradation (DUG pathway-yeast)
Organism: Paragemmobacter aquarius
13 reactions and 1 gene.

1. glutathione gamma-glutamylaminopeptidase (rxn00350_c0), EC 3.4.19.13
   H2O + GSH -> L-Glutamate + Cys-Gly  (cytosol)

2. L-alanyl-gamma-L-glutamate peptidase (rxn08775_c0), EC 3.4.13.18
   H2O + L-alanine-L-glutamate <-> L-Glutamate + L-Alanine  (cytosol)
   Genes: NZ_CP028918_1_1866958_1865570

3. L-cysteinylglycine dipeptidase (rxn00650_c0), EC 3.4.13.18
   H2O + Cys-Gly -> Glycine + L-Cysteine  (cytosol)
   Genes: NZ_CP028918_1_1866958_1865570

4. Nalpha-(beta-alanyl)-L-histidine hydrolase (rxn00865_c0), EC 3.4.13.18
   H2O + Carnosine <-> beta-Alanine + L-Histidine  (cytosol)
   Genes: NZ_CP028918_1_1866958_1865570

5. alpha-Aminobutyryl histidine hydrolase (rxn01464_c0), EC 3.4.13.18
   H2O + Homocarnosine <-> L-Histidine + GABA  (cytosol)
   Genes: NZ_CP028918_1_1866958_1865570

6. aminopeptidase (rxn12633_c0), EC 3.4.13.18
   H2O + ala-L-asp-L -> L-Aspartate + L-Alanine  (cytosol)
   Genes: NZ_CP028918_1_1866958_1865570

7. aminopeptidase (rxn12635_c0), EC 3.4.13.18
   H2O + Gly-Met -> L-Methionine + Glycine  (cytosol)
   Genes: NZ_CP028918_1_1866958_1865570

8. aminopeptidase (rxn12637_c0), EC 3.4.13.18
   H2O + gly-asp-L -> L-Aspartate + Glycine  (cytosol)
   Genes: NZ_CP028918_1_1866958_1865570

9. aminopeptidase (rxn12639_c0), EC 3.4.13.18
   H2O + Ala-Gln -> L-Glutamine + L-Alanine  (cytosol)
   Genes: NZ_CP028918_1_1866958_1865570

10. aminopeptidase (rxn12641_c0), EC 3.4.13.18
   H2O + L-alanylglycine -> Glycine + L-Alanine  (cytosol)
   Genes: NZ_CP028918_1_1866958_1865570

11. aminopeptidase (rxn12642_c0), EC 3.4.13.18
   H2O + Ala-His -> L-Alanine + L-Histidine  (cytosol)
   Genes: NZ_CP028918_1_1866958_1865570

12. aminopeptidase (rxn12643_c0), EC 3.4.13.18
   H2O + Ala-Leu -> L-Alanine + L-Leucine  (cytosol)
   Genes: NZ_CP028918_1_1866958_1865570

13. aminopeptidase (rxn12646_c0), EC 3.4.13.18
   H2O + Gly-Gln -> L-Glutamine + Glycine  (cytosol)
   Genes: NZ_CP028918_1_1866958_1865570